# Terpenoid backbone biosynthesis - Arsenophonus endosymbiont of Aphis craccivora
KEGG pathway aed00900
Organism: Arsenophonus endosymbiont of Aphis craccivora (Prokaryotes > Bacteria > Enterobacteria > Arsenophonus)
Derived from the reference map by orthology, which does not show that the pathway is active here.
Class: Metabolism > Metabolism of terpenoids and polyketides

Terpenoids, also known as isoprenoids, are a large class of natural products consisting of isoprene (C5) units. There are two biosynthetic pathways, the mevalonate pathway and the non-mevalonate pathway or the MEP/DOXP pathway, for the terpenoid building blocks: isopentenyl diphosphate (IPP) and dimethylallyl diphosphate (DMAPP). The action of prenyltransferases then generates higher-order building blocks: geranyl diphosphate (GPP), farsenyl diphosphate (FPP), and geranylgeranyl diphosphate (GGPP), which are the precursors of monoterpenoids (C10), sesquiterpenoids (C15), and diterpenoids (C20), respectively. Condensation of these building blocks gives rise to the precursors of sterols (C30) and carotenoids (C40). The MEP/DOXP pathway is absent in higher animals and fungi, but in green plants the MEP/DOXP and mevalonate pathways co-exist in separate cellular compartments. The MEP/DOXP pathway, operating in the plastids, is responsible for the formation of essential oil monoterpenes and linalyl acetate, some sesquiterpenes, diterpenes, and carotenoids and phytol. The mevalonate pathway, operating in the cytosol, gives rise to triterpenes, sterols, and most sesquiterpenes.

## C5 isoprenoid biosynthesis, non-mevalonate pathway (module M00096, partly present)
Step 1: D-Glyceraldehyde 3-phosphate + Pyruvate <=> 1-Deoxy-D-xylulose 5-phosphate. Pyruvate + D-Glyceraldehyde 3-phosphate <=> 1-Deoxy-D-xylulose 5-phosphate + CO2 (R05636, EC 2.2.1.7). Catalysed by 1-deoxy-D-xylulose-5-phosphate synthase: E3U36_02170.
Step 2: 1-Deoxy-D-xylulose 5-phosphate => 2-C-Methyl-D-erythritol 4-phosphate. 2-C-Methyl-D-erythritol 4-phosphate + NADP+ <=> 1-Deoxy-D-xylulose 5-phosphate + NADPH + H+ (R05688, EC 1.1.1.267). Catalysed by 1-deoxy-D-xylulose-5-phosphate reductoisomerase: ispC (E3U36_11725).
Step 3: 2-C-Methyl-D-erythritol 4-phosphate => 4-(Cytidine 5'-diphospho)-2-C-methyl-D-erythritol. 2-C-Methyl-D-erythritol 4-phosphate + CTP <=> 4-(Cytidine 5'-diphospho)-2-C-methyl-D-erythritol + Diphosphate (R05633, EC 2.7.7.60). Catalysed by 2-C-methyl-D-erythritol 4-phosphate cytidylyltransferase: ispD (E3U36_07545).
Step 4: 4-(Cytidine 5'-diphospho)-2-C-methyl-D-erythritol => 2-Phospho-4-(cytidine 5'-diphospho)-2-C-methyl-D-erythritol. 4-(Cytidine 5'-diphospho)-2-C-methyl-D-erythritol + ATP <=> 2-Phospho-4-(cytidine 5'-diphospho)-2-C-methyl-D-erythritol + ADP (R05634, EC 2.7.1.148). Catalysed by 4-diphosphocytidyl-2-C-methyl-D-erythritol kinase: ispE (E3U36_03175).
Step 5: 2-Phospho-4-(cytidine 5'-diphospho)-2-C-methyl-D-erythritol => 2-C-Methyl-D-erythritol 2,4-cyclodiphosphate. 2-Phospho-4-(cytidine 5'-diphospho)-2-C-methyl-D-erythritol <=> 2-C-Methyl-D-erythritol 2,4-cyclodiphosphate + CMP (R05637, EC 4.6.1.12). Catalysed by 2-C-methyl-D-erythritol 2,4-cyclodiphosphate synthase: ispF (E3U36_07540).
Step 6: 2-C-Methyl-D-erythritol 2,4-cyclodiphosphate => 1-Hydroxy-2-methyl-2-butenyl 4-diphosphate. 2-C-Methyl-D-erythritol 2,4-cyclodiphosphate + 2 Reduced ferredoxin <=> 1-Hydroxy-2-methyl-2-butenyl 4-diphosphate + H2O + 2 Oxidized ferredoxin (R08689, EC 1.17.7.1). Catalysed by (E)-4-hydroxy-3-methylbut-2-enyl-diphosphate synthase: ispG (E3U36_02985). Alternatively: 1-Hydroxy-2-methyl-2-butenyl 4-diphosphate + H2O + Oxidized flavodoxin <=> 2-C-Methyl-D-erythritol 2,4-cyclodiphosphate + Reduced flavodoxin (R10859, EC 1.17.7.3). Catalysed by (E)-4-hydroxy-3-methylbut-2-enyl-diphosphate synthase: ispG.
Step 7: 1-Hydroxy-2-methyl-2-butenyl 4-diphosphate => Isopentenyl diphosphate. 1-Hydroxy-2-methyl-2-butenyl 4-diphosphate + 2 Reduced ferredoxin + 2 H+ <=> Isopentenyl diphosphate + 2 Oxidized ferredoxin + H2O (R05884, EC 1.17.7.4). Catalysed by 4-hydroxy-3-methylbut-2-en-1-yl diphosphate reductase: ispH (E3U36_11150).
Step 8: Isopentenyl diphosphate <=> Dimethylallyl diphosphate. Reaction R01123. No gene is listed for this step.

## C10-C20 isoprenoid biosynthesis, bacteria (module M00364, partly present)
Step 1: Dimethylallyl diphosphate + Isopentenyl diphosphate => Geranyl diphosphate. Dimethylallyl diphosphate + Isopentenyl diphosphate <=> Diphosphate + Geranyl diphosphate (R01658, EC 2.5.1.1). Catalysed by farnesyl diphosphate synthase: ispA (E3U36_02175).
Step 2: Geranyl diphosphate + Isopentenyl diphosphate => trans,trans-Farnesyl diphosphate. Geranyl diphosphate + Isopentenyl diphosphate <=> Diphosphate + trans,trans-Farnesyl diphosphate (R02003, EC 2.5.1.10). Catalysed by farnesyl diphosphate synthase: ispA.
Step 3: trans,trans-Farnesyl diphosphate + Isopentenyl diphosphate => Geranylgeranyl diphosphate. Reaction R02061. No gene is listed for this step.

## Further reactions
trans-Anhydromevalonate 5-phosphate => Isopentenyl phosphate. trans-Anhydromevalonate 5-phosphate <=> Isopentenyl phosphate + CO2 (R12895, EC 4.1.1.126). Catalysed by flavin prenyltransferase: E3U36_08260.
1-Hydroxy-2-methyl-2-butenyl 4-diphosphate => Dimethylallyl diphosphate. Dimethylallyl diphosphate + 2 Oxidized ferredoxin + H2O <=> 1-Hydroxy-2-methyl-2-butenyl 4-diphosphate + 2 Reduced ferredoxin + 2 H+ (R08210, EC 1.17.7.4). Catalysed by 4-hydroxy-3-methylbut-2-en-1-yl diphosphate reductase: ispH.
trans,trans-Farnesyl diphosphate => di-trans,poly-cis-Undecaprenyl diphosphate. trans,trans-Farnesyl diphosphate + 8 Isopentenyl diphosphate <=> di-trans,poly-cis-Undecaprenyl diphosphate + 8 Diphosphate (R06447, EC 2.5.1.31). Catalysed by undecaprenyl diphosphate synthase: uppS (E3U36_11730).
trans,trans-Farnesyl diphosphate => all-trans-Octaprenyl diphosphate. trans,trans-Farnesyl diphosphate + 5 Isopentenyl diphosphate <=> all-trans-Octaprenyl diphosphate + 5 Diphosphate (R09248, EC 2.5.1.90). Catalysed by octaprenyl-diphosphate synthase: ispB (E3U36_05025).

## Compounds on the reference map, across all species
Pyruvate; Acetyl-CoA; D-Glyceraldehyde 3-phosphate; Isopentenyl diphosphate; Dimethylallyl diphosphate; Acetoacetyl-CoA; Geranyl diphosphate; Geranylgeranyl diphosphate; (S)-3-Hydroxy-3-methylglutaryl-CoA; (R)-Mevalonate; trans,trans-Farnesyl diphosphate; (R)-5-Phosphomevalonate; (2E,6E)-Farnesol; (R)-5-Diphosphomevalonate; all-trans-Hexaprenyl diphosphate; cis-1,4-Polyisoprene; 2-trans,6-trans-Farnesal; all-trans-Nonaprenyl diphosphate; all-trans-Octaprenyl diphosphate; all-trans-Heptaprenyl diphosphate; all-trans-Pentaprenyl diphosphate; Protein C-terminal S-farnesyl-L-cysteine; di-trans,poly-cis-Undecaprenyl diphosphate; Protein C-terminal S-farnesyl-L-cysteine methyl ester; Phytyl diphosphate; ditrans,polycis-Polyprenyl diphosphate; Polyprenol; 2-C-Methyl-D-erythritol 4-phosphate; 4-(Cytidine 5'-diphospho)-2-C-methyl-D-erythritol; 2-Phospho-4-(cytidine 5'-diphospho)-2-C-methyl-D-erythritol; 1-Deoxy-D-xylulose 5-phosphate; 2-C-Methyl-D-erythritol 2,4-cyclodiphosphate; 1-Hydroxy-2-methyl-2-butenyl 4-diphosphate; Isoprene; 2-cis,6-trans-Farnesyl diphosphate; all-trans-Decaprenyl diphosphate; trans,octacis-Decaprenyl diphosphate; Farnesylcysteine; 2-cis,6-cis-Farnesyl diphosphate; tritrans,heptacis-Undecaprenyl diphosphate; trans,polycis-Polyprenyl diphosphate; S-Farnesyl protein; trans,trans-Farnesyl phosphate; Isopentenyl phosphate; (R)-Mevalonate 3-phosphate; (R)-Mevalonate 3,5-bisphosphate; trans-Anhydromevalonate 5-phosphate

## Related pathways
Glycolysis / Gluconeogenesis; Ubiquinone and other terpenoid-quinone biosynthesis; Cysteine and methionine metabolism
